TRNA-queuosine biosynthesis in Thermus filiformis

Class: tRNA modification. Proteins placed by automatic annotation (unreviewed entries).

Member: tRNA-guanosine(34) preQ1 transglycosylase (EC 2.4.2.29). Genes: tgt (THFILI_05535, A0A0A2WR95)
  7-aminomethyl-7-carbaguanine + guanosine(34) in tRNA = 7-aminomethyl-7-carbaguanosine(34) in tRNA + guanine [RHEA:24104]
Member: S-adenosylmethionine:tRNA ribosyltransferase-isomerase (EC 2.4.99.17). Genes: queA (THFILI_07325, A0A0D6XB34)
  7-aminomethyl-7-carbaguanosine(34) in tRNA + S-adenosyl-L-methionine = epoxyqueuosine(34) in tRNA + adenine + L-methionine + 2 H(+) [RHEA:32155]
